# Glycolysis / Gluconeogenesis - Agromyces protaetiae
KEGG pathway agf00010
Organism: Agromyces protaetiae (Prokaryotes > Bacteria > Actinomycetota > Agromyces)
Derived from the reference map by orthology, which does not show that the pathway is active here.
Only part of this genome's gene assignments is listed here.
Class: Metabolism > Carbohydrate metabolism

Glycolysis (Embden-Meyerhof pathway), glucose => pyruvate (module M00001, complete in this genome)
(1) alpha-D-Glucose => alpha-D-Glucose 6-phosphate. ATP + alpha-D-Glucose <=> ADP + alpha-D-Glucose 6-phosphate (R01786, EC 2.7.1.2). Catalysed by glucokinase: ET445_07720, ET445_07785, ET445_13480. Alternatively: Polyphosphate + alpha-D-Glucose <=> Polyphosphate + alpha-D-Glucose 6-phosphate (R02189, EC 2.7.1.63). Catalysed by polyphosphate glucokinase: ET445_12830.
(2) alpha-D-Glucose 6-phosphate <=> D-Fructose 6-phosphate (R13199, EC 5.3.1.9). Catalysed by glucose-6-phosphate isomerase: ET445_05355, ET445_12020; glucose-6-phosphate isomerase, archaeal: ET445_10640.
(3) D-Fructose 6-phosphate => D-Fructose 1,6-bisphosphate. ATP + D-Fructose 6-phosphate <=> ADP + D-Fructose 1,6-bisphosphate (R00756, EC 2.7.1.11). Catalysed by ATP-dependent phosphofructokinase / diphosphate-dependent phosphofructokinase: ET445_14725.
(4) D-Fructose 1,6-bisphosphate <=> Glycerone phosphate + D-Glyceraldehyde 3-phosphate (R01068, EC 4.1.2.13). Catalysed by fructose-bisphosphate aldolase, class II: ET445_07775, fbaA (ET445_09260).
(5) Glycerone phosphate <=> D-Glyceraldehyde 3-phosphate. D-Glyceraldehyde 3-phosphate <=> Glycerone phosphate (R01015, EC 5.3.1.1). Catalysed by triosephosphate isomerase (TIM): ET445_11990.
(6) D-Glyceraldehyde 3-phosphate <=> 3-Phospho-D-glyceroyl phosphate. D-Glyceraldehyde 3-phosphate + Orthophosphate + NAD+ <=> 3-Phospho-D-glyceroyl phosphate + NADH + H+ (R01061, EC 1.2.1.12). Catalysed by glyceraldehyde 3-phosphate dehydrogenase (phosphorylating): gap (ET445_06070), gap (ET445_11980).
(7) 3-Phospho-D-glyceroyl phosphate <=> 3-Phospho-D-glycerate. ATP + 3-Phospho-D-glycerate <=> ADP + 3-Phospho-D-glyceroyl phosphate (R01512, EC 2.7.2.3). Catalysed by phosphoglycerate kinase: ET445_11985.
(8) 3-Phospho-D-glycerate <=> 2-Phospho-D-glycerate. 2-Phospho-D-glycerate <=> 3-Phospho-D-glycerate (R01518, EC 5.4.2.11). Catalysed by 2,3-bisphosphoglycerate-dependent phosphoglycerate mutase: ET445_08005, ET445_09960.
(9) 2-Phospho-D-glycerate <=> Phosphoenolpyruvate. 2-Phospho-D-glycerate <=> Phosphoenolpyruvate + H2O (R00658, EC 4.2.1.11). Catalysed by enolase 1/2/3: ET445_09075.
(10) Phosphoenolpyruvate => Pyruvate. ATP + Pyruvate <=> ADP + Phosphoenolpyruvate (R00200, EC 2.7.1.40). Catalysed by pyruvate kinase: pyk (ET445_11910).

Gluconeogenesis, oxaloacetate => fructose-6P (module M00003, complete in this genome)
(1) Oxaloacetate => Phosphoenolpyruvate. GTP + Oxaloacetate <=> GDP + Phosphoenolpyruvate + CO2 (R00431, EC 4.1.1.32). Catalysed by phosphoenolpyruvate carboxykinase (GTP): ET445_16215. Alternatively: ITP + Oxaloacetate <=> IDP + Phosphoenolpyruvate + CO2 (R00726, EC 4.1.1.32). Catalysed by phosphoenolpyruvate carboxykinase (GTP): ET445_16215.
(2) Phosphoenolpyruvate <=> 2-Phospho-D-glycerate. Reaction R00658 (ET445_09075), as in step 9 of module M00001.
(3) 2-Phospho-D-glycerate <=> 3-Phospho-D-glycerate. Reaction R01518 (ET445_08005, ET445_09960), as in step 8 of module M00001.
(4) 3-Phospho-D-glycerate <=> 3-Phospho-D-glyceroyl phosphate. Reaction R01512 (ET445_11985), as in step 7 of module M00001.
(5) 3-Phospho-D-glyceroyl phosphate <=> D-Glyceraldehyde 3-phosphate. Reaction R01061 (gap), as in step 6 of module M00001.
(6) D-Glyceraldehyde 3-phosphate <=> Glycerone phosphate. Reaction R01015 (ET445_11990), as in step 5 of module M00001.
(7) Glycerone phosphate + D-Glyceraldehyde 3-phosphate <=> D-Fructose 1,6-bisphosphate. Reaction R01068 (ET445_07775, fbaA), as in step 4 of module M00001.
(8) D-Fructose 1,6-bisphosphate => D-Fructose 6-phosphate. D-Fructose 1,6-bisphosphate + H2O <=> D-Fructose 6-phosphate + Orthophosphate (R00762, EC 3.1.3.11). Catalysed by fructose-1,6-bisphosphatase II: ET445_09265, glpX (ET445_09270).

Pyruvate oxidation, pyruvate => acetyl-CoA (module M00307, complete in this genome)
(1) Pyruvate + Thiamin diphosphate => 2-(alpha-Hydroxyethyl)thiamine diphosphate. Pyruvate + Thiamin diphosphate <=> 2-(alpha-Hydroxyethyl)thiamine diphosphate + CO2 (R00014, EC 1.2.4.1). Catalysed by pyruvate dehydrogenase E1 component: aceE (ET445_12885).
(2) 2-(alpha-Hydroxyethyl)thiamine diphosphate + Enzyme N6-(lipoyl)lysine <=> [Dihydrolipoyllysine-residue acetyltransferase] S-acetyldihydrolipoyllysine + Thiamin diphosphate (R03270, EC 1.2.4.1). Catalysed by pyruvate dehydrogenase E1 component: aceE.
(3) [Dihydrolipoyllysine-residue acetyltransferase] S-acetyldihydrolipoyllysine <=> Acetyl-CoA + Enzyme N6-(dihydrolipoyl)lysine. Acetyl-CoA + Enzyme N6-(dihydrolipoyl)lysine <=> CoA + [Dihydrolipoyllysine-residue acetyltransferase] S-acetyldihydrolipoyllysine (R02569, EC 2.3.1.12). Catalysed by pyruvate dehydrogenase E2 component (dihydrolipoyllysine-residue acetyltransferase): sucB (ET445_12775).
- Alternative to steps 1-3: Pyruvate => Acetyl-CoA. Pyruvate + CoA + NAD+ <=> Acetyl-CoA + CO2 + NADH + H+ (R00209, EC 1.2.1.104). Catalysed by pyruvate dehydrogenase E1 component: aceE; dihydrolipoyl dehydrogenase: lpdA (ET445_05260), lpdA (ET445_12770); pyruvate dehydrogenase E2 component (dihydrolipoyllysine-residue acetyltransferase): sucB.
(4) Enzyme N6-(dihydrolipoyl)lysine <=> Enzyme N6-(lipoyl)lysine. Enzyme N6-(dihydrolipoyl)lysine + NAD+ <=> Enzyme N6-(lipoyl)lysine + NADH + H+ (R07618, EC 1.8.1.4). Catalysed by dihydrolipoyl dehydrogenase: lpdA.

Further reactions
- alpha-D-Glucose <=> beta-D-Glucose (R01602, EC 5.1.3.3). Catalysed by aldose 1-epimerase: ET445_07880.
- beta-D-Glucose => beta-D-Glucose 6-phosphate. ATP + beta-D-Glucose <=> ADP + beta-D-Glucose 6-phosphate (R01600, EC 2.7.1.2). Catalysed by glucokinase: ET445_07720, ET445_07785, ET445_13480.
- beta-D-Glucose => beta-D-Glucose 6-phosphate. Polyphosphate + beta-D-Glucose <=> Polyphosphate + beta-D-Glucose 6-phosphate (R02187, EC 2.7.1.63). Catalysed by polyphosphate glucokinase: ET445_12830.
- alpha-D-Glucose 6-phosphate <=> beta-D-Glucose 6-phosphate (R02739, EC 5.3.1.9). Catalysed by glucose-6-phosphate isomerase: ET445_05355, ET445_12020; glucose-6-phosphate isomerase, archaeal: ET445_10640.
- alpha-D-Glucose 6-phosphate <=> beta-D-Fructose 6-phosphate (R02740, EC 5.3.1.9). Catalysed by glucose-6-phosphate isomerase: ET445_05355, ET445_12020; glucose-6-phosphate isomerase, archaeal: ET445_10640.
- D-Fructose 6-phosphate <=> D-Fructose 1,6-bisphosphate. Diphosphate + D-Fructose 6-phosphate <=> Orthophosphate + D-Fructose 1,6-bisphosphate (R00764, EC 2.7.1.90). Catalysed by ATP-dependent phosphofructokinase / diphosphate-dependent phosphofructokinase: ET445_14725.
- Acetate => Acetyl-CoA. ATP + Acetate + CoA <=> AMP + Diphosphate + Acetyl-CoA (R00235, EC 6.2.1.1). Catalysed by acetyl-CoA synthetase: acs (ET445_04850), acs (ET445_16505).
- Acetaldehyde <=> Acetate. Acetaldehyde + NAD+ + H2O <=> Acetate + NADH + H+ (R00710, EC 1.2.1.3). Catalysed by aldehyde dehydrogenase (NAD+): ET445_14775.
- Ethanol <=> Acetaldehyde. Ethanol + NAD+ <=> Acetaldehyde + NADH + H+ (R00754, EC 1.1.1.1). Catalysed by alcohol dehydrogenase, propanol-preferring: ET445_06525, ET445_13640.
- D-Glucose 1-phosphate => alpha-D-Glucose. D-Glucose 1-phosphate + H2O <=> alpha-D-Glucose + Orthophosphate (R00947, EC 3.1.3.10). Catalysed by glucose-1-phosphatase: ET445_15210.
- D-Glucose 1-phosphate <=> alpha-D-Glucose 6-phosphate (R00959, EC 5.4.2.2). Catalysed by phosphoglucomutase: ET445_02460.
- Salicin 6-phosphate => beta-D-Glucose 6-phosphate. Salicin 6-phosphate + H2O <=> Salicyl alcohol + beta-D-Glucose 6-phosphate (R05134, EC 3.2.1.86). Catalysed by 6-phospho-beta-glucosidase: ET445_16685.
- Arbutin 6-phosphate => beta-D-Glucose 6-phosphate. Arbutin 6-phosphate + H2O <=> Hydroquinone + beta-D-Glucose 6-phosphate (R05133, EC 3.2.1.86). Catalysed by 6-phospho-beta-glucosidase: ET445_16685.

Modules complete in this genome
- Glycolysis, core module involving three-carbon compounds (M00002)
- Gluconeogenesis, oxaloacetate => fructose-6P (M00003)
- Glycolysis (Embden-Meyerhof pathway), glucose => pyruvate (M00001)
- Pyruvate oxidation, pyruvate => acetyl-CoA (M00307)
